Organism: Zea mays Ki3
Source: MaizeGDB_E2P2_Ki3 E2P2 pathway table (computationally predicted pathway/genome database)

Steps:
1. (3S)-2,3-epoxy-2,3-dihydrosqualene => cycloartenol (EC 5.4.99.8)
   enzyme: cycloartenol synthase, encoded by Zm00029ab215640, Zm00029ab240310, Zm00029ab275360, Zm00029ab351470, Zm00029ab351500, Zm00029ab432470

Genes (6): Zm00029ab215640, Zm00029ab240310, Zm00029ab275360, Zm00029ab351470, Zm00029ab351500, Zm00029ab432470

The pathway described above is: cycloartenol biosynthesis

Identifier: PWY-8028
Pathway class: Sterol Biosynthesis; Triterpenoid Biosynthesis
Linked pathways: cycloartenol -> ergosterol biosynthesis II; (3S)-2,3-epoxy-2,3-dihydrosqualene -> epoxysqualene biosynthesis
Evidence in the reference record: experimental
References: PMID 18154734

Summary (from the reference record of this pathway):
Oxidosqualene cyclases (OSCs) are among the most conserved sterol bosynthetic enzymes at the sequence level, and homologues have been detected in all species capable of sterol synthesis. There are two main types of sterols-producing OSCs based on the end product of the cyclization: EC 5.4.99.7, lanosterol synthase, which is found in animals, fungi, choanozoa, trypanosomatids, dinoflagellates, and some bacteria such as Methylococcus capsulatus; and EC 5.4.99.8, cycloartenol synthase, which is found in higher plants, red and green algae, amoebozoa, diatoms, euglenids, heterolobosea and some bacteria such as Stigmatella aurantiaca (see cycloartenol biosynthesis) [PMID 12519197, 24596261]. A rare third type is EC 5.4.99.47, parkeol synthase [PMID 21526825]. The reaction catalyzed by OSCs is remarkably complex [PMID 16754609]. The key steps in the cyclization include: 1. Positioning of squalene 2,3-epoxide in a prefolded configuration within the active site. 2. Protonation of the epoxide group by a catalytic acid. 3. Ring formation, during which cation intermediates are stabilized by cation–π interactions with aromatic residues of the active site, followed by migration of the cation out to C20. 4. Skeletal rearrangement via hydride- and methyl-shifts (largely spontaneous) as the proton migrates back to a region of high π-electron density around the B/C rings. 5. Deprotonation by basic residues to quench the final protosteryl cation; the position of the deprotonation determines the OSC product (lanosterol versus cycloartenol). It has been proposed that the ancestral sterol biosynthesis pathway produced cycloartenol as a final product, and that the evolution of the pathway beyond cycloartenol took place only as a result of the rising concentrations of oxygen in the atmosphere following the onset of photosynthesis [PMID 9383366].
